L-methionine biosynthesis via de novo pathway in Dongibacter bovis

Class: Amino-acid biosynthesis. Proteins placed by automatic annotation (unreviewed entries).

Sub-pathway: L-homoserine from L-aspartate
Step 1 of 3: aspartate kinase (EC 2.7.2.4). Genes: HF878_00325 (A0A848BA19)
  L-aspartate + ATP = 4-phospho-L-aspartate + ADP [RHEA:23776]
Step 2 of 3: aspartate-semialdehyde dehydrogenase (EC 1.2.1.11). Genes: asd (HF878_04080, A0A848B406)
  L-aspartate 4-semialdehyde + phosphate + NADP(+) = 4-phospho-L-aspartate + NADPH + H(+) [RHEA:24284]
Step 3 of 3: homoserine dehydrogenase (EC 1.1.1.3). Genes: HF878_02705 (A0A848B4H3)
  L-homoserine + NADP(+) = L-aspartate 4-semialdehyde + NADPH + H(+) [RHEA:15761]

Sub-pathway: L-methionine from L-homocysteine (MetH route)
Step 1 of 1: methionine synthase (EC 2.1.1.13). Genes: HF878_08135 (A0A848B663)
  (6S)-5-methyl-5,6,7,8-tetrahydrofolate + L-homocysteine = (6S)-5,6,7,8-tetrahydrofolate + L-methionine [RHEA:11172]

Sub-pathway: O-acetyl-L-homoserine from L-homoserine
Step 1 of 1: homoserine O-acetyltransferase (EC 2.3.1.31). Genes: metA (HF878_09000, A0A848BEG3)
  L-homoserine + acetyl-CoA = O-acetyl-L-homoserine + CoA [RHEA:13701]
